Organism: Paenibacillus spiritus. Proteins placed by automatic annotation (unreviewed entries).

Other members. Genes: F4V43_11975 (A0A5J5G9G9)

Pathway: L-arabinan degradation (glycan metabolism) in Paenibacillus spiritus.
